Organism: Clostridium puniceum. Proteins placed by automatic annotation (unreviewed entries).

Sub-pathway: L-valine from pyruvate
Step 1 of 4: acetolactate synthase (EC 2.2.1.6). Genes: ilvN (CLPUN_41670, A0A1S8T8A3), ilvB_3 (CLPUN_41680, A0A1S8T8K3), ilvH (CLPUN_01590, A0A1S8TXN3), ilvB_1 (CLPUN_01540, A0A1S8TXY9)
  2 pyruvate + H(+) = (2S)-2-acetolactate + CO2 [RHEA:25249]
Step 2 of 4: ketol-acid reductoisomerase (NADP(+)) (EC 1.1.1.86); ketol-acid reductoisomerase [NAD(P)(+)] (EC 1.1.1.383). Genes: ilvC_1 (CLPUN_01530, A0A1S8TXJ0)
  (2R)-2,3-dihydroxy-3-methylbutanoate + NADP(+) = (2S)-2-acetolactate + NADPH + H(+) [RHEA:22068]
  (2R,3R)-2,3-dihydroxy-3-methylpentanoate + NADP(+) = (S)-2-ethyl-2-hydroxy-3-oxobutanoate + NADPH + H(+) [RHEA:13493]
Step 3 of 4: dihydroxy-acid dehydratase (EC 4.2.1.9). Genes: ilvD_1 (CLPUN_32970, A0A1S8TCM1)
  (2R)-2,3-dihydroxy-3-methylbutanoate = 3-methyl-2-oxobutanoate + H2O [RHEA:24809]
  (2R,3R)-2,3-dihydroxy-3-methylpentanoate = (S)-3-methyl-2-oxopentanoate + H2O [RHEA:27694]
Step 4 of 4: branched-chain-amino-acid transaminase (EC 2.6.1.42). Genes: ilvK (CLPUN_39730, A0A1S8T973)
  L-leucine + 2-oxoglutarate = 4-methyl-2-oxopentanoate + L-glutamate [RHEA:18321]
  L-valine + 2-oxoglutarate = 3-methyl-2-oxobutanoate + L-glutamate [RHEA:24813]
  L-isoleucine + 2-oxoglutarate = (S)-3-methyl-2-oxopentanoate + L-glutamate [RHEA:24801]

Pathway: L-valine biosynthesis (amino-acid biosynthesis) in Clostridium puniceum.
